(S)-allantoin degradation in Cryptosporangium aurantiacum

Class: Nitrogen metabolism. Proteins placed by automatic annotation (unreviewed entries).

Sub-pathway: (S)-ureidoglycolate from allantoate (aminidohydrolase route)
Step 1 of 1: allantoicase (EC 3.5.3.4). Genes: alc (SAMN05443668_104464, A0A1M7QCS3)
  allantoate + H2O = (S)-ureidoglycolate + urea [RHEA:11016]
